One subsystem of Gut microbiome atlas model msp_1644, a genome-scale metabolic model of unclassified Ruminococcaceae (metagenomic species pangenome msp_1644): 3 reactions.
The model file names no subsystems; reactions are grouped by the subsystem or pathway that their identifiers have in BiGG, VMH, KEGG or MetaCyc, so a group may be only a fragment of its pathway.

- ATP + CoA + H+ + 4-Hydroxyphenylacetate => PPi + AMP + 4-Hydroxyphenylacetyl-CoA in the cytosol. 4-Hydroxyphenylacetate:CoA ligase (AMP-forming) (EC 6.2.1.30, 6.2.1.-), no gene assigned.
- NADH + H+ + 4-Hydroxyphenylacetaldehyde => NAD + Tyrosol in the cytosol. 4-Hydroxyphenylethanol:NAD+ oxidoreductase (EC 1.1.1.90), no gene assigned.
- NADH + H+ + 3,4-Dihydroxymandelaldehyde => NAD + 3,4-Dihydroxyphenylethyleneglycol in the cytosol. 3,4-Dihydroxyphenylethyleneglycol:NAD+ oxidoreductase (EC 1.1.1.1), no gene assigned.

Subsystem: Tyrosine metabolism